UDP-N-acetyl-alpha-D-glucosamine biosynthesis in Holdemania filiformis

Class: Nucleotide-sugar biosynthesis. Proteins placed by automatic annotation (unreviewed entries).

Sub-pathway: UDP-N-acetyl-alpha-D-glucosamine from N-acetyl-alpha-D-glucosamine 1-phosphate
Step 1 of 1: UDP-N-acetylglucosamine diphosphorylase (EC 2.7.7.23); glucosamine-1-phosphate N-acetyltransferase (EC 2.3.1.157). Genes: glmU (DWY25_09885, A0A412FZB4)
  N-acetyl-alpha-D-glucosamine 1-phosphate + UTP + H(+) = UDP-N-acetyl-alpha-D-glucosamine + diphosphate [RHEA:13509]
  alpha-D-glucosamine 1-phosphate + acetyl-CoA = N-acetyl-alpha-D-glucosamine 1-phosphate + CoA + H(+) [RHEA:13725]
